# Caffeine metabolism - Cottoperca gobio
KEGG pathway cgob00232
Organism: Cottoperca gobio (Eukaryotes > Animals > Fishes > other Teleostei)
Genes are placed on KEGG's reference pathway by orthology. The organism may not use every step.
Class: Metabolism > Biosynthesis of other secondary metabolites

Reactions
- 1-Methylxanthine => 1-Methyluric acid. 1-Methylxanthine + H2O + Oxygen <=> 1-Methyluric acid + Hydrogen peroxide (R07942, EC 1.17.3.2). Catalysed by xanthine dehydrogenase/oxidase: xdh (115004954).
- 1,3,7-Trimethyluric acid => 3,6,8-Trimethylallantoin. 1,3,7-Trimethyluric acid + Oxygen + 2 H2O <=> 3,6,8-Trimethylallantoin + CO2 + Hydrogen peroxide (R07981, EC 1.7.3.3). Catalysed by urate oxidase: uox (115006622).
- 1,7-Dimethylxanthine => 1,7-Dimethyluric acid. 1,7-Dimethylxanthine + Oxygen + H2O <=> 1,7-Dimethyluric acid + Hydrogen peroxide (R07977, EC 1.17.3.2). Catalysed by xanthine dehydrogenase/oxidase: xdh.
- Theobromine => 3,7-Dimethyluric acid. Theobromine + H2O + Oxygen <=> 3,7-Dimethyluric acid + Hydrogen peroxide (R07978, EC 1.17.3.2). Catalysed by xanthine dehydrogenase/oxidase: xdh.
- 7-Methylxanthine => 7-Methyluric acid. 7-Methylxanthine + Oxygen + H2O <=> 7-Methyluric acid + Hydrogen peroxide (R07979, EC 1.17.3.2). Catalysed by xanthine dehydrogenase/oxidase: xdh.
